S-adenosylmethioninamine biosynthesis in Pikeienuella piscinae

Class: Amine and polyamine biosynthesis. Proteins placed by automatic annotation (unreviewed entries).

Sub-pathway: S-adenosylmethioninamine from S-adenosyl-L-methionine
Step 1 of 1: adenosylmethionine decarboxylase (EC 4.1.1.50). Genes: speD (G5B40_02625, A0A7L5BVB7)
  S-adenosyl-L-methionine + H(+) = S-adenosyl 3-(methylsulfanyl)propylamine + CO2 [RHEA:15981]
